Vitamin B6 metabolism in Bifidobacterium scardovii JCM 12489
Subsystem of AGORA2 Bifidobacterium scardovii JCM 12489, a genome-scale metabolic model of Bifidobacterium scardovii JCM 12489, version 2.01. It holds 6 reactions and 5 genes.

1. Erythrose 4-phosphate dehydrogenase, EC 1.2.1.72
   D-Erythrose 4-phosphate + H2O + NAD+ <-> 4-Phospho-D-erythronate + 2 H+ + NADH  (cytosol)
   Genes: g.239975.CDS.1622

2. O-Phospho-4-hydroxy-L-threonine:2-oxoglutarate aminotransferase, EC 2.6.1.52
   L-glutamate + 2-Oxo-3-hydroxy-4-phosphobutanoate <-> 2-Oxoglutarate + O-Phospho-4-hydroxy-L-threonine  (cytosol)
   Genes: g.239975.CDS.195

3. 4-Hydroxy-L-threonine synthase, EC 4.2.3.1
   H2O + O-Phospho-4-hydroxy-L-threonine -> 4-Hydroxy-L-threonine + phosphate  (cytosol)
   Genes: g.239975.CDS.482

4. Pyridoxamine Kinase, EC 2.7.1.35
   ATP + Pyridoxamine -> ADP + H+ + Pyridoxamine 5-phosphate  (cytosol)
   Genes: g.239975.CDS.2564 or g.239975.CDS.1494

5. Pyridoxal Kinase, EC 2.7.1.35
   ATP + Pyridoxal -> ADP + H+ + Pyridoxal 5-phosphate  (cytosol)
   Genes: g.239975.CDS.2564 or g.239975.CDS.1494

6. Pyridoxine Kinase, EC 2.7.1.35
   ATP + Pyridoxine -> ADP + H+ + Pyridoxine 5-phosphate  (cytosol)
   Genes: g.239975.CDS.2564 or g.239975.CDS.1494

Genes: g.239975.CDS.482, g.239975.CDS.1622, g.239975.CDS.195, g.239975.CDS.2564, g.239975.CDS.1494